L-threonine degradation via oxydo-reductase pathway in Cobetia crustatorum

Class: Amino-acid degradation. Proteins placed by automatic annotation (unreviewed entries).

Sub-pathway: glycine from L-threonine
Step 1 of 2: L-threonine 3-dehydrogenase (EC 1.1.1.103). Genes: tdh (FQP86_06740, A0A558HQ15)
  L-threonine + NAD(+) = (2S)-2-amino-3-oxobutanoate + NADH + H(+) [RHEA:13161]
Step 2 of 2: glycine C-acetyltransferase (EC 2.3.1.29). Genes: kbl (FQP86_06735, A0A558HQ67)
  glycine + acetyl-CoA = (2S)-2-amino-3-oxobutanoate + CoA [RHEA:20736]
